UDP-alpha-D-glucuronate biosynthesis in Neopipo cinnamomea

Class: Nucleotide-sugar biosynthesis. Proteins placed by automatic annotation (unreviewed entries).

Sub-pathway: UDP-alpha-D-glucuronate from UDP-alpha-D-glucose
Step 1 of 1: UDP-glucose 6-dehydrogenase (EC 1.1.1.22). Genes: Ugdh (NEOCIN_R11364, A0A7K4RCQ8)
  UDP-alpha-D-glucose + 2 NAD(+) + H2O = UDP-alpha-D-glucuronate + 2 NADH + 3 H(+) [RHEA:23596]
